Carbohydrate metabolism > oxidative pentose phosphate pathway > non-oxidative phase > ribulose-phosphate 3-epimerase
Tripterygium wilfordii, MapMan bin assignment (PLAZA 5.0)

Identifier: 3.9.2.2
Parent bin: Carbohydrate metabolism > oxidative pentose phosphate pathway > non-oxidative phase

Genes assigned to this bin (1):
- TWI36G0847
